Organism: Chryseobacterium piscicola. Proteins placed by automatic annotation (unreviewed entries).

Sub-pathway: (S)-malate from fumarate
Step 1 of 1: fumarate hydratase (EC 4.2.1.2). Genes: fumC (B0A70_05185, A0A1N7K425)
  (S)-malate = fumarate + H2O [RHEA:12460]

Sub-pathway: oxaloacetate from (S)-malate (quinone route)
Step 1 of 1: malate dehydrogenase (quinone) (EC 1.1.5.4). Genes: mqo (B0A70_09850, A0A1N7MNG9)
  (S)-malate + a quinone = a quinol + oxaloacetate [RHEA:46012]

Sub-pathway: isocitrate from oxaloacetate
Step 1 of 2: citrate synthase (unknown stereospecificity) (EC 2.3.3.16); citrate (Si)-synthase (EC 2.3.3.1). Genes: B0A70_03725 (A0A1N7KJ95)
  oxaloacetate + acetyl-CoA + H2O = citrate + CoA + H(+) [RHEA:16845]
Step 2 of 2: aconitate hydratase (EC 4.2.1.3). Genes: B0A70_07695 (A0A1N7P4R9)
  citrate = D-threo-isocitrate [RHEA:10336]

Sub-pathway: succinate from succinyl-CoA (ligase route)
Step 1 of 1: succinate--CoA ligase (ADP-forming) (EC 6.2.1.5); succinate--CoA ligase (GDP-forming) (EC 6.2.1.4). Genes: sucC (B0A70_00930, A0A1N7M9J4), sucD (B0A70_14010, A0A1N7NL32)
  succinate + ATP + CoA = succinyl-CoA + ADP + phosphate [RHEA:17661]
  GTP + succinate + CoA = succinyl-CoA + GDP + phosphate [RHEA:22120]

Pathway: tricarboxylic acid cycle (carbohydrate metabolism) in Chryseobacterium piscicola.
